One subsystem of EMBL GEMs Leptospira biflexa serovar Patoc strain Patoc 1 Paris, a genome-scale metabolic model of Leptospira biflexa serovar Patoc strain Patoc 1 Paris: 78 reactions and 48 genes.
The model file names no subsystems; reactions are grouped by the subsystem or pathway that their identifiers have in BiGG, VMH, KEGG or MetaCyc, so a group may be only a fragment of its pathway.

1. Adenine deaminase, EC 3.5.4.2
   Adenine + H+ + H2O -> Hypoxanthine + Ammonium  (cytosol)
   Genes: WP_012388108.1

2. Hypoxanthine phosphoribosyltransferase (Hypoxanthine), EC 2.4.2.8
   Hypoxanthine + 5-Phospho-alpha-D-ribose 1-diphosphate -> IMP + Diphosphate  (cytosol)
   Genes: WP_012390080.1

3. 5'-nucleotidase (IMP), EC 3.1.3.5
   H2O + IMP -> Inosine + Phosphate  (cytosol)
   Genes: WP_012387484.1

4. Insosine kinase, EC 2.7.1.73
   ATP + Inosine -> ADP + H+ + IMP  (cytosol)

5. Adenylate kinase, EC 2.7.4.3
   AMP + ATP <-> 2 ADP  (cytosol)
   Genes: WP_012388924.1

6. Adentylate kinase (GTP), EC 2.7.4.4
   AMP + GTP <-> ADP + GDP  (cytosol)
   Genes: WP_012387958.1 or WP_012388924.1

7. Adenylate cyclase, EC 4.6.1.1
   ATP -> CAMP + Diphosphate  (cytosol)
   Genes: WP_012387615.1 or WP_012389249.1 or WP_012389470.1 or WP_012389545.1 or WP_012390164.1

8. 3',5'-cyclic-nucleotide phosphodiesterase, EC 3.1.4.53
   CAMP + H2O -> AMP + H+  (cytosol)
   Genes: WP_012387136.1 or WP_012388864.1 or WP_012388902.1

9. Adenine phosphoribosyltransferase, EC 2.4.2.8
   Adenine + 5-Phospho-alpha-D-ribose 1-diphosphate -> AMP + Diphosphate  (cytosol)
   Genes: WP_012476835.1

10. Ap4A synthetase, EC 2.7.7
   2 ATP + H+ -> P1,P4-Bis(5'-adenosyl) tetraphosphate + Diphosphate  (cytosol)
   Genes: WP_012388878.1

11. Ap4A hydrolase, EC 3.6.1.41
   P1,P4-Bis(5'-adenosyl) tetraphosphate + H2O -> 2 ADP + 2 H+  (cytosol)
   Genes: WP_012476277.1

12. ATP amine hydrolysis (spontaneous), EC 3.5.4.18
   ATP + H+ + H2O -> ITP + Ammonium  (cytosol)
   Genes: none (spontaneous)

13. Adentylate kinase (ITP)
   AMP + ITP <-> ADP + IDP  (cytosol)
   Genes: WP_012388924.1

14. Nucleoside-triphosphatase (ITP), EC 3.6.1.5
   H2O + ITP -> H+ + IDP + Phosphate  (cytosol)
   Genes: WP_012389827.1

15. Nucleoside triphosphate pyrophosphorylase (itp), EC 3.6.1.8
   H2O + ITP -> H+ + IMP + Diphosphate  (cytosol)
   Genes: WP_012387674.1 or WP_012476385.1

16. Cytidylate kinase (CMP), EC 2.7.4.25
   ATP + CMP <-> ADP + CDP  (cytosol)
   Genes: WP_012389535.1

17. Nucleoside-diphosphate kinase (ATP:CDP), EC 2.7.4.6
   ATP + CDP <-> ADP + CTP  (cytosol)
   Genes: WP_012387121.1

18. Nucleoside-triphosphatase (CTP), EC 3.6.1.5
   CTP + H2O -> CDP + H+ + Phosphate  (cytosol)
   Genes: WP_012389827.1

19. Pyruvate kinase(4), EC 2.7.1.40
   CDP + H+ + Phosphoenolpyruvate -> CTP + Pyruvate  (cytosol)
   Genes: WP_012387782.1

20. Nucleoside triphosphate pyrophosphorylase (ctp), EC 3.6.1.8
   CTP + H2O -> CMP + H+ + Diphosphate  (cytosol)
   Genes: WP_012387674.1 or WP_012389525.1

21. Ribonucleoside-diphosphate reductase (CDP), EC 1.17.4.1
   CDP + Reduced thioredoxin -> DCDP + H2O + Oxidized thioredoxin  (cytosol)
   Genes: WP_012388671.1 or WP_081431668.1

22. Cytidylate kinase (dCMP), EC 2.7.4.25
   ATP + DCMP <-> ADP + DCDP  (cytosol)
   Genes: WP_012389535.1

23. Nucleoside-diphosphate kinase (ATP:dCDP), EC 2.7.4.6
   ATP + DCDP <-> ADP + DCTP  (cytosol)
   Genes: WP_012387121.1

24. DCTP deaminase, EC 3.5.4.13
   DCTP + H+ + H2O -> DUTP + Ammonium  (cytosol)
   Genes: WP_012390167.1

25. DUTP diphosphatase, EC 3.6.1.23
   DUTP + H2O -> DUMP + H+ + Diphosphate  (cytosol)
   Genes: WP_012387674.1 or WP_012388517.1

26. 5'-nucleotidase (dUMP), EC 3.1.3.89
   DUMP + H2O -> Deoxyuridine + Phosphate  (cytosol)
   Genes: WP_012387484.1

27. Deoxyuridine kinase (ATP:Deoxyuridine), EC 2.7.1.21
   ATP + Deoxyuridine -> ADP + DUMP + H+  (cytosol)

28. Thymidylate synthase, EC 2.1.1.45
   DUMP + 5,10-Methylenetetrahydrofolate -> 7,8-Dihydrofolate + DTMP  (cytosol)
   Genes: WP_012389430.1

29. DTMP kinase, EC 2.7.4.9
   ATP + DTMP <-> ADP + DTDP  (cytosol)
   Genes: WP_012388260.1

30. Nucleoside-diphosphate kinase (ATP:dTDP), EC 2.7.4.6
   ATP + DTDP <-> ADP + DTTP  (cytosol)
   Genes: WP_012387121.1

31. Nucleoside triphosphate pyrophosphorylase (dttp), EC 3.6.1.19
   DTTP + H2O -> DTMP + H+ + Diphosphate  (cytosol)
   Genes: WP_012387674.1

32. 5'-nucleotidase (dTMP), EC 3.1.3.89
   DTMP + H2O -> Phosphate + Thymidine  (cytosol)
   Genes: WP_012387484.1

33. Thymidine kinase (ATP:thymidine), EC 2.7.1.21
   ATP + Thymidine -> ADP + DTMP + H+  (cytosol)

34. Uridylate kinase (dUMP), EC 2.7.4.9
   ATP + DUMP <-> ADP + DUDP  (cytosol)
   Genes: WP_012389535.1 or WP_012389554.1

35. Nucleoside-diphosphate kinase (ATP:dUDP), EC 2.7.4.6
   ATP + DUDP <-> ADP + DUTP  (cytosol)
   Genes: WP_012387121.1

36. Nucleoside triphosphate pyrophosphorylase (dctp), EC 3.6.1.65
   DCTP + H2O -> DCMP + H+ + Diphosphate  (cytosol)
   Genes: WP_012387674.1 or WP_012389525.1

37. 5'-nucleotidase (dCMP), EC 3.1.3.89
   DCMP + H2O -> Deoxycytidine + Phosphate  (cytosol)
   Genes: WP_012387484.1

38. Diguanylate cyclase
   2 GTP -> 2 Diphosphate + Cyclic diguanosine monophosphate  (cytosol)
   Genes: WP_012387339.1 or WP_012388084.1 or WP_012388328.1 or WP_012388845.1 or WP_012388864.1 or WP_012389803.1 or WP_012390077.1 or WP_012390302.1 or WP_012390346.1 or WP_012476358.1 or WP_012476802.1

39. GTP amine hydrolysis (spontaneous)
   GTP + H+ + H2O -> Ammonium + XTP  (cytosol)
   Genes: none (spontaneous)

40. Nucleoside triphosphate pyrophosphorylase (xtp), EC 3.6.1.66
   H2O + XTP -> H+ + Diphosphate + Xanthosine 5'-phosphate  (cytosol)
   Genes: WP_012476385.1

41. 5'-nucleotidase (XMP), EC 3.1.3.5
   H2O + Xanthosine 5'-phosphate -> Phosphate + Xanthosine  (cytosol)
   Genes: WP_012387484.1

42. Guanylate cyclase, EC 4.6.1.2
   GTP -> 3',5'-Cyclic GMP + Diphosphate  (cytosol)
   Genes: WP_012389545.1 or WP_012390164.1

43. 3',5'-cyclic-nucleotide phosphodiesterase, EC 3.1.4.35
   3',5'-Cyclic GMP + H2O -> GMP + H+  (cytosol)
   Genes: WP_012387136.1 or WP_012388902.1

44. Guanylate kinase (GMP:ATP), EC 2.7.4.8
   ATP + GMP <-> ADP + GDP  (cytosol)
   Genes: WP_012387958.1

45. 5'-nucleotidase (GMP), EC 3.1.3.5
   GMP + H2O -> Guanosine + Phosphate  (cytosol)
   Genes: WP_012387484.1

46. Guanosine kinase, EC 2.7.1.73
   ATP + Guanosine -> ADP + GMP + H+  (cytosol)

47. Guanine deaminase, EC 3.5.4.3
   Guanine + H+ + H2O -> Ammonium + Xanthine  (cytosol)
   Genes: WP_012388148.1 or WP_012390375.1

48. Xanthine phosphoribosyltransferase, EC 2.4.2.8
   5-Phospho-alpha-D-ribose 1-diphosphate + Xanthine -> Diphosphate + Xanthosine 5'-phosphate  (cytosol)

49. Guanine phosphoribosyltransferase, EC 2.4.2.8
   Guanine + 5-Phospho-alpha-D-ribose 1-diphosphate -> GMP + Diphosphate  (cytosol)
   Genes: WP_012390080.1

50. Linear diguanylate phosphodiesterase
   H2O + 5-Phosphoguanylyl(3->5)guanosine -> 2 GMP + H+  (cytosol)

51. Nucleoside-diphosphate kinase (ATP:GDP), EC 2.7.4.6
   ATP + GDP <-> ADP + GTP  (cytosol)
   Genes: WP_012387121.1

52. Nucleoside-diphosphate kinase (ATP:UDP), EC 2.7.4.6
   ATP + UDP <-> ADP + UTP  (cytosol)
   Genes: WP_012387121.1

53. Nucleoside triphosphate pyrophosphorylase (utp), EC 3.6.1.8
   H2O + UTP -> H+ + Diphosphate + UMP  (cytosol)
   Genes: WP_012387674.1

54. 5'-nucleotidase (UMP), EC 3.1.3.5
   H2O + UMP -> Phosphate + Uridine  (cytosol)
   Genes: WP_012387484.1

55. UMP kinase, EC 2.7.4.4
   ATP + UMP <-> ADP + UDP  (cytosol)
   Genes: WP_012389535.1 or WP_012389554.1

56. Nicotinate-nucleotide adenylyltransferase, EC 2.7.7.18
   ATP + H+ + Nicotinate D-ribonucleotide <-> Deamino-NAD+ + Diphosphate  (cytosol)
   Genes: WP_012388763.1

57. 5'-nucleotidase (CMP), EC 3.1.3.91
   CMP + H2O -> Cytidine + Phosphate  (cytosol)
   Genes: WP_012387484.1

58. 5'-nucleotidase (AMP), EC 3.1.3.5
   AMP + H2O -> Adenosine + Phosphate  (cytosol)
   Genes: WP_012387484.1

59. Adenosine deaminase, EC 3.5.4.4
   Adenosine + H+ + H2O -> Inosine + Ammonium  (cytosol)
   Genes: WP_012476053.1 or WP_012476071.1

60. Adenosine kinase, EC 2.7.1.74
   Adenosine + ATP -> ADP + AMP + H+  (cytosol)
   Genes: WP_012388924.1 or WP_012476126.1

61. Nucleoside-triphosphatase (GTP), EC 3.6.5.6
   GTP + H2O -> GDP + H+ + Phosphate  (cytosol)
   Genes: WP_012389827.1

62. Nucleoside triphosphate pyrophosphorylase (gtp), EC 3.6.1.8
   GTP + H2O -> GMP + H+ + Diphosphate  (cytosol)
   Genes: WP_012387674.1

63. Nucleoside triphosphate pyrophosphorylase (atp), EC 3.6.1.8
   ATP + H2O -> AMP + H+ + Diphosphate  (cytosol)
   Genes: WP_012387674.1

64. Pyruvate kinase(2), EC 2.7.1.40
   H+ + Phosphoenolpyruvate + UDP -> Pyruvate + UTP  (cytosol)
   Genes: WP_012387782.1

65. Pyruvate kinase(3), EC 2.7.1.40
   GDP + H+ + Phosphoenolpyruvate -> GTP + Pyruvate  (cytosol)
   Genes: WP_012387782.1

66. Ribonucleoside-diphosphate reductase (ADP), EC 1.17.4.1
   ADP + Reduced thioredoxin -> DADP + H2O + Oxidized thioredoxin  (cytosol)
   Genes: WP_012388671.1 or WP_081431668.1

67. Deoxyadenylate kinase, EC 2.7.4.3
   ATP + DAMP <-> ADP + DADP  (cytosol)
   Genes: WP_012388924.1 or WP_012389778.1

68. Nucleoside-diphosphate kinase (ATP:dADP), EC 2.7.4.6
   ATP + DADP <-> ADP + DATP  (cytosol)
   Genes: WP_012387121.1

69. Nucleoside triphosphate pyrophosphorylase (datp), EC 3.6.1.19
   DATP + H2O -> DAMP + H+ + Diphosphate  (cytosol)
   Genes: WP_012387674.1

70. 5'-nucleotidase (dAMP), EC 3.1.3.89
   DAMP + H2O -> Deoxyadenosine + Phosphate  (cytosol)
   Genes: WP_012387484.1

71. Ribonucleoside-diphosphate reductase (ADP) (glutaredoxin)
   ADP + Glutaredoxin (reduced) -> DADP + Glutaredoxin (oxidized) + H2O  (cytosol)

72. Ribonucleoside-diphosphate reductase (GDP), EC 1.17.4.1
   GDP + Reduced thioredoxin -> DGDP + H2O + Oxidized thioredoxin  (cytosol)
   Genes: WP_012388671.1 or WP_081431668.1

73. Deoxyguanylate kinase (dGMP:ATP), EC 2.7.4.8
   ATP + DGMP <-> ADP + DGDP  (cytosol)
   Genes: WP_012387958.1

74. Nucleoside-diphosphate kinase (ATP:dGDP), EC 2.7.4.6
   ATP + DGDP <-> ADP + DGTP  (cytosol)
   Genes: WP_012387121.1

75. Nucleoside triphosphate pyrophosphorylase (dgtp), EC 3.6.1.19
   DGTP + H2O -> DGMP + H+ + Diphosphate  (cytosol)
   Genes: WP_012387674.1

76. 5'-nucleotidase (dGMP), EC 3.1.3.89
   DGMP + H2O -> Deoxyguanosine + Phosphate  (cytosol)
   Genes: WP_012387484.1

77. Nucleoside triphosphate tripolyhydrolase, EC 3.1.5.1
   DGTP + H2O -> Deoxyguanosine + Inorganic triphosphate  (cytosol)
   Genes: WP_012388466.1

78. Ribonucleoside-diphosphate reductase (UDP), EC 1.17.4.1
   Reduced thioredoxin + UDP -> DUDP + H2O + Oxidized thioredoxin  (cytosol)
   Genes: WP_012388671.1 or WP_081431668.1

Subsystem: Nucleotide Salvage Pathway